AGORA2 Bifidobacterium gallicum DSM 20093: Inositol phosphate metabolism
Organism: Bifidobacterium gallicum DSM 20093
4 reactions and 2 genes.

1. Myo-inositol-1-phosphate isomerase, EC 5.5.1.4
   1D-myo-inositol 1-phosphate(2-) <-> D-Glucose 6-phosphate  (cytosol)
   Genes: 561180.4.peg.1221

2. Myo-Inositol 1-Phosphatase, EC 3.1.3.25
   H2O + 1D-myo-inositol 1-phosphate(2-) -> myo-inositol + phosphate  (cytosol)
   Genes: 561180.4.peg.754

3. Myo-Inositol 3-Phosphatase, EC 3.1.3.25
   H2O + 1D-myo-inositol 3-phosphate(2-) -> myo-inositol + phosphate  (cytosol)
   Genes: 561180.4.peg.754

4. Myo-Inositol 4-Phosphatase, EC 3.1.3.25
   H2O + 1D-myo-inositol 4-phosphate(2-) -> myo-inositol + phosphate  (cytosol)
   Genes: 561180.4.peg.754